Type II diabetes mellitus - Pteronotus mesoamericanus (Parnell's mustached bat)
KEGG pathway ppam04930
Organism: Pteronotus mesoamericanus (Parnell's mustached bat) (Eukaryotes > Animals > Mammals > Chiroptera)
Genes are placed on KEGG's reference pathway by orthology. The organism may not use every step.
Class: Human Diseases > Endocrine and metabolic disease

Interactions and regulation (reference wiring, genes placed by orthology):
  ADIPOQ acts indirectly on SLC2A4.
  INS activates INSR.
  INSR activates IRS1 and IRS1/IRS2/IRS4.
  INSR acts indirectly on MAPK3/MAPK1.
  IRS1/IRS2/IRS4 activates PIK3CD group (PIK3CD, PIK3CA, PIK3CB, PIK3R3, PIK3R1, PIK3R2).
  PIK3CD group acts indirectly on SLC2A4, MTOR and PRKCZ.
  PRKCZ inhibits IRS1/IRS2/IRS4 by phosphorylation.
  MTOR inhibits IRS1/IRS2/IRS4 by phosphorylation.
  IRS1 activates PIK3CD group.
  MAPK3/MAPK1 acts indirectly on IRS1/IRS2/IRS4.
  TNF acts indirectly on IKBKB, MAPK9/MAPK8/MAPK10 and MTOR.
  MAPK9/MAPK8/MAPK10 inhibits IRS1/IRS2/IRS4 by phosphorylation.
  MAPK9/MAPK8/MAPK10 is linked to Fatty acid (relation type not given).
  IKBKB inhibits IRS1/IRS2/IRS4 by phosphorylation.
  IKBKB is linked to Fatty acid (relation type not given).
  SOCS1 group (SOCS1, SOCS2, SOCS3, SOCS4, 129066770 [SOCS2]) inhibits IRS1/IRS2/IRS4 and INSR.
  PRKCE/PRKCD inhibits IRS1/IRS2/IRS4 by phosphorylation.
  PRKCE/PRKCD is linked to D-Glucose (relation type not given).
  PDX1 induces expression of INS.
  ABCC8 is linked to ATP (relation type not given).
  ABCC8 acts indirectly on CACNA1A group (CACNA1A, CACNA1B, CACNA1C, CACNA1D, CACNA1E, CACNA1G).
  CACNA1A group is linked to INS via Calcium cation.
  KCNJ11 is linked to ATP and Potassium cation (relation type not given).
  KCNJ11 acts indirectly on CACNA1A group.
  MAFA induces expression of INS.
  SLC2A2 is linked to D-Glucose (relation type not given).
  HK3 group (HK3, HKDC1, HK1, HK2, GCK) is linked to D-Glucose (relation type not given).
  HK3 group acts indirectly on PKM group (PKM, PKLR, 129078498 [PK], 129079822 [PK]).
  PKM group is linked to Pyruvate (relation type not given).

Genes:
  HK3 (129066336): hexokinase-3 [K00844; EC 2.7.1.1]
  HKDC1 (129069782): hexokinase HKDC1 [K00844; EC 2.7.1.1]
  HK1 (129069925): hexokinase-1 isoform X1 [K00844; EC 2.7.1.1]
  HK2 (129086805): hexokinase-2 [K00844; EC 2.7.1.1]
  PKM (129061789): pyruvate kinase PKM isoform X1 [K00873; EC 2.7.1.40]
  129078498: pyruvate kinase PKM-like [K00873; EC 2.7.1.40]
  129079822: pyruvate kinase PKM-like [K00873; EC 2.7.1.40]
  PIK3CD (129075675): phosphatidylinositol 4,5-bisphosphate 3-kinase catalytic subunit delta isoform isoform X1 [K00922; EC 2.7.1.153]
  PIK3CA (129076577): phosphatidylinositol 4,5-bisphosphate 3-kinase catalytic subunit alpha isoform [K00922; EC 2.7.1.153]
  PIK3CB (129088291): phosphatidylinositol 4,5-bisphosphate 3-kinase catalytic subunit beta isoform [K00922; EC 2.7.1.153]
  PIK3R3 (129069407): phosphatidylinositol 3-kinase regulatory subunit gamma isoform X1 [K02649]
  PIK3R1 (129074590): phosphatidylinositol 3-kinase regulatory subunit alpha isoform X1 [K02649]
  PIK3R2 (129074969): phosphatidylinositol 3-kinase regulatory subunit beta [K02649]
  TNF (129066972): tumor necrosis factor [K03156]
  CACNA1A (129062544): voltage-dependent P/Q-type calcium channel subunit alpha-1A isoform X1 [K04344]
  MAPK3 (129078069): mitogen-activated protein kinase 3 [K04371; EC 2.7.11.24]
  MAPK1 (129086248): mitogen-activated protein kinase 1 [K04371; EC 2.7.11.24]
  MAPK9 (129065007): mitogen-activated protein kinase 9 isoform X1 [K04440; EC 2.7.11.24]
  MAPK8 (129069687): mitogen-activated protein kinase 8 isoform X1 [K04440; EC 2.7.11.24]
  MAPK10 (129085376): mitogen-activated protein kinase 10 isoform X1 [K04440; EC 2.7.11.24]
  INS (129068502): insulin [K04526]
  INSR (129064990): insulin receptor isoform X1 [K04527; EC 2.7.10.1]
  SOCS1 (129083397): suppressor of cytokine signaling 1 [K04694]
  129066770: suppressor of cytokine signaling 2 [K04695]
  SOCS2 (129075951): suppressor of cytokine signaling 2 [K04695]
  SOCS3 (129086506): suppressor of cytokine signaling 3 [K04696]
  SOCS4 (129066016): suppressor of cytokine signaling 4 [K04697]
  CACNA1B (129079505): voltage-dependent N-type calcium channel subunit alpha-1B [K04849]
  CACNA1C (129073529): voltage-dependent L-type calcium channel subunit alpha-1C [K04850]
  CACNA1D (129088299): voltage-dependent L-type calcium channel subunit alpha-1D isoform X1 [K04851]
  CACNA1E (129081992): voltage-dependent R-type calcium channel subunit alpha-1E isoform X1 [K04852]
  CACNA1G (129080142): voltage-dependent T-type calcium channel subunit alpha-1G isoform X1 [K04854]
  KCNJ11 (129080529): ATP-sensitive inward rectifier potassium channel 11 [K05004]
  ABCC8 (129080528): ATP-binding cassette sub-family C member 8 isoform X1 [K05032]
  PRKCD (129087905): protein kinase C delta type isoform X1 [K06068; EC 2.7.11.13]
  IRS2 (129071212): insulin receptor substrate 2 isoform X1 [K07187]
  SLC2A4 (129072310): solute carrier family 2, facilitated glucose transporter member 4 [K07191]
  MTOR (129075656): serine/threonine-protein kinase mTOR [K07203; EC 2.7.11.1]
  IKBKB (129064790): inhibitor of nuclear factor kappa-B kinase subunit beta isoform X1 [K07209; EC 2.7.11.10]
  ADIPOQ (129079867): adiponectin [K07296]
  SLC2A2 (129076313): solute carrier family 2, facilitated glucose transporter member 2 [K07593]
  PDX1 (129073413): insulin promoter factor 1 [K07594]
  MAFA (129084363): transcription factor MAFA [K07595]
  PKLR (129062152): pyruvate kinase PKLR isoform X1 [K12406; EC 2.7.1.40]
  GCK (129068867): hexokinase-4 [K12407; EC 2.7.1.2]
  IRS1 (129080305): insulin receptor substrate 1 [K16172]
  IRS4 (129076254): insulin receptor substrate 4 [K17446]
  PRKCE (129065757): protein kinase C epsilon type isoform X1 [K18050; EC 2.7.11.13]
  PRKCZ (129079095): protein kinase C zeta type isoform X1 [K18952; EC 2.7.11.13]
